A KEGG organism pathway
Organism: Leuconostoc suionicum (Prokaryotes > Bacteria > Bacilli > Leuconostoc)
Genes are placed on KEGG's reference pathway by orthology. The organism may not use every step.

Reactions:
Succinate semialdehyde => Succinate. Succinate semialdehyde + NAD+ + H2O <=> Succinate + NADH + H+ (R00713, EC 1.2.1.16). Catalysed by succinate-semialdehyde dehydrogenase / glutarate-semialdehyde dehydrogenase: A6B45_02360.
Succinate semialdehyde => Succinate. Succinate semialdehyde + NADP+ + H2O <=> Succinate + NADPH + H+ (R00714, EC 1.2.1.16, 1.2.1.79). Catalysed by succinate-semialdehyde dehydrogenase / glutarate-semialdehyde dehydrogenase: A6B45_02360.
L-Glutamate <=> Ammonia + 2-Oxoglutarate. L-Glutamate + NADP+ + H2O <=> 2-Oxoglutarate + Ammonia + NADPH + H+ (R00248, EC 1.4.1.13). Catalysed by glutamate synthase (NADPH) large chain: A6B45_03970; glutamate synthase (NADPH) small chain: A6B45_03975.
L-Glutamine + 2-Oxoglutarate => L-Glutamate. 2 L-Glutamate + NADP+ <=> L-Glutamine + 2-Oxoglutarate + NADPH + H+ (R00114, EC 1.4.1.13). Catalysed by glutamate synthase (NADPH) large chain: A6B45_03970; glutamate synthase (NADPH) small chain: A6B45_03975.
L-Glutamate => L-Glutamine. ATP + L-Glutamate + Ammonia <=> ADP + Orthophosphate + L-Glutamine (R00253, EC 6.3.1.2). Catalysed by glutamine synthetase: A6B45_03470.
L-Glutamine => Ammonia + L-Glutamate. L-Glutamine + H2O <=> L-Glutamate + Ammonia (R00256, EC 3.5.1.2, 6.3.5.5). Catalysed by carbamoyl-phosphate synthase large subunit: A6B45_06450, A6B45_05755; carbamoyl-phosphate synthase small subunit: A6B45_06455, A6B45_05760; phosphoribosylformylglycinamidine synthase subunit PurQ / glutaminase: A6B45_03495.
L-Glutamine => Carbamoyl phosphate. 2 ATP + L-Glutamine + HCO3- + H2O <=> 2 ADP + Orthophosphate + L-Glutamate + Carbamoyl phosphate (R00575, EC 6.3.5.5). Catalysed by carbamoyl-phosphate synthase large subunit: A6B45_06450, A6B45_05755; carbamoyl-phosphate synthase small subunit: A6B45_06455, A6B45_05760.
2-Oxoglutaramate => 2-Oxoglutarate. 2-Oxoglutaramate + H2O <=> 2-Oxoglutarate + Ammonia (R00269, EC 3.5.1.3). Catalysed by omega-amidase: A6B45_00085.
L-Glutamine => D-Glucosamine 6-phosphate. L-Glutamine + D-Fructose 6-phosphate <=> L-Glutamate + D-Glucosamine 6-phosphate (R00768, EC 2.6.1.16). Catalysed by glutamine---fructose-6-phosphate transaminase (isomerizing): A6B45_03310.
L-Glutamine => 5-Phosphoribosylamine. 5-Phosphoribosylamine + Diphosphate + L-Glutamate <=> L-Glutamine + 5-Phospho-alpha-D-ribose 1-diphosphate + H2O (R01072, EC 2.4.2.14). Catalysed by amidophosphoribosyltransferase: A6B45_03505.
2-Oxosuccinamate => Oxaloacetate. 2-Oxosuccinamate + H2O <=> Oxaloacetate + Ammonia (R00348, EC 3.5.1.3). Catalysed by omega-amidase: A6B45_00085.
L-Asparagine => L-Aspartate. L-Asparagine + H2O <=> L-Aspartate + Ammonia (R00485, EC 3.5.1.1). Catalysed by L-asparaginase: A6B45_03790.
L-Aspartate => Fumarate. L-Aspartate <=> Fumarate + Ammonia (R00490, EC 4.3.1.1). Catalysed by aspartate ammonia-lyase: aspA (A6B45_00655).
L-Asparagine => 2-Oxosuccinamate. L-Asparagine + 2-Oxo acid <=> 2-Oxosuccinamate + L-Amino acid (R01346, EC 2.6.1.14). Catalysed by asparagine---oxo-acid transaminase: A6B45_06510, A6B45_04915.
L-Aspartate => N6-(1,2-Dicarboxyethyl)-AMP. GTP + IMP + L-Aspartate <=> GDP + Orthophosphate + N6-(1,2-Dicarboxyethyl)-AMP (R01135, EC 6.3.4.4). Catalysed by adenylosuccinate synthase: A6B45_06885.
N6-(1,2-Dicarboxyethyl)-AMP => Fumarate. N6-(1,2-Dicarboxyethyl)-AMP <=> Fumarate + AMP (R01083, EC 4.3.2.2). Catalysed by adenylosuccinate lyase: A6B45_06550.
L-Aspartate => N-Carbamoyl-L-aspartate. Carbamoyl phosphate + L-Aspartate <=> Orthophosphate + N-Carbamoyl-L-aspartate (R01397, EC 2.1.3.2). Catalysed by aspartate carbamoyltransferase catalytic subunit: A6B45_05770.
L-Aspartate => N-(L-Arginino)succinate. ATP + L-Citrulline + L-Aspartate <=> AMP + Diphosphate + N-(L-Arginino)succinate (R01954, EC 6.3.4.5). Catalysed by argininosuccinate synthase: A6B45_06880.
N-(L-Arginino)succinate => Fumarate. N-(L-Arginino)succinate <=> Fumarate + L-Arginine (R01086, EC 4.3.2.1). Catalysed by argininosuccinate lyase: A6B45_06875.

The pathway described above: Alanine, aspartate and glutamate metabolism - Leuconostoc suionicum
KEGG pathway lsu00250
Class: Metabolism > Amino acid metabolism
